# Cell division > meiotic recombination > meiotic crossover > class I interference-sensitive crossover pathway > PP4 phosphatase complex

Organism: Cucumis sativus
Source: MapMan bin assignment (MapMan store resource 536)

Cell division > meiotic recombination > meiotic crossover > class I interference-sensitive crossover pathway > PP4 phosphatase complex > catalytic component PPX/HCR (1):
- csav3_7g021010

Cell division > meiotic recombination > meiotic crossover > class I interference-sensitive crossover pathway > PP4 phosphatase complex > regulatory component PP4R2 (1):
- csav3_4g008720

Cell division > meiotic recombination > meiotic crossover > class I interference-sensitive crossover pathway > PP4 phosphatase complex > regulatory component PP4R3 (2):
csav3_6g022390, csav3_3g015100

Identifier: 13.3.5.1.11
Parent bin: Cell division > meiotic recombination > meiotic crossover > class I interference-sensitive crossover pathway
Child terms with annotated genes: Cell division > meiotic recombination > meiotic crossover > class I interference-sensitive crossover pathway > PP4 phosphatase complex > catalytic component PPX/HCR (1); Cell division > meiotic recombination > meiotic crossover > class I interference-sensitive crossover pathway > PP4 phosphatase complex > regulatory component PP4R2 (1); Cell division > meiotic recombination > meiotic crossover > class I interference-sensitive crossover pathway > PP4 phosphatase complex > regulatory component PP4R3 (2)
